Organism: Pseudomonas fluorescens SBW25
Source: PFLU216595Cyc 22.5 (computationally predicted pathway/genome database)

Steps:
1. shikimate + NAD(P)+ => 3-dehydroshikimate + NAD(P)H + H+ (EC 1.1.1.282)
   enzyme: shikimate dehydrogenase, encoded by PFLU_RS10495; evidence: computational, PMID 15189570
   follows step 3
2. 3-dehydroquinate => H2O + 3-dehydroshikimate (EC 4.2.1.10)
   enzyme: 3-dehydroquinate dehydratase, encoded by aroQ (PFLU_RS26355), aroQ (PFLU_RS03050), PFLU_RS20995
3. H+ + 3-dehydroshikimate + NADPH => shikimate + NADP+ (EC 1.1.1.25)
   enzyme: shikimate dehydrogenase, encoded by PFLU_RS26360, PFLU_RS00120
   enzyme: shikimate 5-dehydrogenase, encoded by PFLU_RS10495
   follows step 1
4. shikimate + ATP => H+ + shikimate 3-phosphate + ADP (EC 2.7.1.71)
   enzyme: shikimate kinase I, encoded by PFLU_RS02025
5. shikimate 3-phosphate + phosphoenolpyruvate => 5-enolpyruvoyl-shikimate 3-phosphate + phosphate (EC 2.5.1.19)
   enzyme: 3-phosphoshikimate 1-carboxyvinyltransferase, encoded by PFLU_RS13540
   enzyme: bifunctional prephenate dehydrogenase/3-phosphoshikimate 1-carboxyvinyltransferase, encoded by PFLU_RS08105
6. 5-enolpyruvoyl-shikimate 3-phosphate => phosphate + chorismate (EC 4.2.3.5)
   enzyme: chorismate synthase, encoded by PFLU_RS21280

Genes (9): PFLU_RS10495, aroQ, PFLU_RS20995, PFLU_RS26360, PFLU_RS00120, PFLU_RS02025, PFLU_RS13540, PFLU_RS08105, PFLU_RS21280

This is the pathway chorismate biosynthesis from 3-dehydroquinate

Identifier: PWY-6163
Pathway class: Chorismate Biosynthesis
Part of: chorismate biosynthesis I
Evidence: computational
